Biosynthesis of unsaturated fatty acids - Nakamurella antarctica
KEGG pathway nak01040
Organism: Nakamurella antarctica (Prokaryotes > Bacteria > Actinomycetota > Nakamurella)
Derived from the reference map by orthology, which does not show that the pathway is active here.
Only part of this genome's gene assignments is listed here.
Class: Metabolism > Lipid metabolism

[Reactions]
- (6Z,9Z,12Z,15Z,18Z,21Z)-Tetracosahexaenoyl-CoA => (2E,6Z,9Z,12Z,15Z,18Z,21Z)-Tetracosaheptaenoyl-CoA. (6Z,9Z,12Z,15Z,18Z,21Z)-Tetracosahexaenoyl-CoA + Oxygen <=> (2E,6Z,9Z,12Z,15Z,18Z,21Z)-Tetracosaheptaenoyl-CoA + Hydrogen peroxide (R07934, EC 1.3.3.6). Catalysed by acyl-CoA oxidase: EH165_01345.
- (6Z,9Z,12Z,15Z,18Z)-Tetracosapentaenoyl-CoA => (2E,6Z,9Z,12Z,15Z,18Z)-Tetracosahexaenoyl-CoA. (6Z,9Z,12Z,15Z,18Z)-Tetracosapentaenoyl-CoA + Oxygen <=> (2E,6Z,9Z,12Z,15Z,18Z)-Tetracosahexaenoyl-CoA + Hydrogen peroxide (R07950, EC 1.3.3.6). Catalysed by acyl-CoA oxidase: EH165_01345.
